A KEGG organism pathway
Organism: Burkholderia plantarii ATCC 43733 (Prokaryotes > Bacteria > Betaproteobacteria > Burkholderia)
Projected from a reference pathway through KEGG orthologs, so not all of it need apply to this organism.

Reactions
- Succinate + Quinone => Fumarate + Hydroquinone. Quinone + Succinate <=> Hydroquinone + Fumarate (R02164, EC 1.3.5.1). Catalysed by succinate dehydrogenase flavoprotein subunit: bpln_2g18950; succinate dehydrogenase iron-sulfur subunit: bpln_2g18940; succinate dehydrogenase cytochrome b subunit: bpln_2g18970; succinate dehydrogenase membrane anchor subunit: bpln_2g18960.
- Ubiquinone + NADH + H+ => Ubiquinol + NAD+. Ubiquinone + NADH + H+ + 4 H+ <=> Ubiquinol + NAD+ + 4 H+ (R11945, EC 7.1.1.2). Catalysed by NADH-quinone oxidoreductase subunit A: bpln_1g27040; NADH-quinone oxidoreductase subunit B: bpln_1g27030; NADH-quinone oxidoreductase subunit C: bpln_1g27020; NADH-quinone oxidoreductase subunit D: bpln_1g27010; NADH-quinone oxidoreductase subunit E: bpln_1g27000; NADH-quinone oxidoreductase subunit F: bpln_1g26990; NADH-quinone oxidoreductase subunit G: bpln_1g26980; NADH-quinone oxidoreductase subunit H: bpln_1g26970; NADH-quinone oxidoreductase subunit I: bpln_1g26960; NADH-quinone oxidoreductase subunit J: bpln_1g26950; NADH-quinone oxidoreductase subunit K: bpln_1g26940; NADH-quinone oxidoreductase subunit L: bpln_1g26930; NADH-quinone oxidoreductase subunit M: bpln_1g26920, bpln_2g23130; NADH-quinone oxidoreductase subunit N: bpln_1g26910.

Other genes on the map
- bpln_2g20900: FAD-dependent pyridine nucleotide-disulfide oxidoreductase [K03885; EC 1.6.5.9]
- bpln_2g21710: NADH dehydrogenase [K03885; EC 1.6.5.9]
- bpln_2g26390: FAD-dependent pyridine nucleotide-disulfide oxidoreductase [K03885; EC 1.6.5.9]
- bpln_1g03360: Ubiquinol-cytochrome c reductase [K00411; EC 7.1.1.8]
- bpln_1g03370: Cytochrome b/b6 [K00412]
- bpln_1g03380: Cytochrome c1 [K00413]
- bpln_1g32350: Protoheme IX farnesyltransferase [K02257; EC 2.5.1.141]
- bpln_2g03780: cytochrome o ubiquinol oxidase subunit IV [K02300]
- bpln_2g23090: ubiquinol oxidase subunit IV [K02300]
- bpln_1g32400: Putative cytochrome c oxidase subunit III [K02276; EC 7.1.1.9]
- bpln_1g32440: Heme/copper-type cytochrome/quinol oxidase subunit 1 [K02274; EC 7.1.1.9]
- bpln_1g32450: Cytochrome c oxidase subunit II [K02275; EC 7.1.1.9]
- bpln_1g32420: Cytochrome c oxidase assembly protein CtaG/Cox11 [K02258]
- bpln_1g32360: Cytochrome oxidase assembly [K02259; EC 1.17.99.9]
- bpln_2g03770: cytochrome o ubiquinol oxidase, subunit III [K02299]
- bpln_2g23100: cytochrome c oxidase subunit III [K02299]
- bpln_2g03760: cytochrome o ubiquinol oxidase, subunit I [K02298; EC 7.1.1.3]
- bpln_2g23110: ubiquinol oxidase subunit I [K02298; EC 7.1.1.3]
- bpln_2g03750: cytochrome o ubiquinol oxidase, subunit II [K02297; EC 7.1.1.3]
- bpln_2g23120: ubiquinol oxidase subunit II [K02297; EC 7.1.1.3]
- bpln_1g32180: Cytochrome bd ubiquinol oxidase subunit I [K00425; EC 7.1.1.7]
- bpln_2g13020: cytochrome bd ubiquinol oxidase subunit I [K00425; EC 7.1.1.7]
- bpln_2g28310: cytochrome bd ubiquinol oxidase subunit I [K00425; EC 7.1.1.7]
- bpln_1g32190: Cytochrome d ubiquinol oxidase subunit II [K00426; EC 7.1.1.7]
- bpln_2g13030: cytochrome bd-type quinol oxidase subunit 2 [K00426; EC 7.1.1.7]
- bpln_2g28320: Cytochrome d ubiquinol oxidase subunit II [K00426; EC 7.1.1.7]
- bpln_1g01950: cytochrome c family protein [K08738]
- bpln_1g28840: Cytochrome c, class I [K08738]
- bpln_1g00690: F0F1 ATP synthase subunit alpha [K02111; EC 7.1.2.2, 7.2.2.1]
- bpln_1g00710: F0F1 ATP synthase subunit beta [K02112; EC 7.1.2.2, 7.2.2.1]
- bpln_1g00700: F0F1 ATP synthase subunit gamma [K02115]
- bpln_1g00680: F0F1 ATP synthase subunit D [K02113]
- bpln_1g00720: F0F1 ATP synthase subunit epsilon [K02114]
- bpln_1g00650: F0F1 ATP synthase subunit A [K02108]
- bpln_1g00670: F0F1 ATP synthase subunit B [K02109]
- bpln_1g00660: F0F1 ATP synthase subunit C [K02110]
- bpln_1g28410: Inorganic diphosphatase [K01507; EC 3.6.1.1]
- bpln_1g11960: Polyphosphate kinase [K00937; EC 2.7.4.1]
- bpln_2g09810: polyphosphate kinase 2 [K22468; EC 2.7.4.34]

The pathway described above: Oxidative phosphorylation - Burkholderia plantarii ATCC 43733
KEGG pathway bpla00190
Class: Metabolism > Energy metabolism

Modules complete in this genome
- NADH:quinone oxidoreductase, prokaryotes (M00144)
- Succinate dehydrogenase, prokaryotes (M00149)
- Cytochrome bc1 complex respiratory unit (M00151)
- Cytochrome c oxidase, prokaryotes (M00155)
- Cytochrome o ubiquinol oxidase (M00417)
- F-type ATPase, prokaryotes and chloroplasts (M00157)
